16bestgem Pylaiella littoralis: diphthamide biosynthesis II (eukaryotes)
Organism: Pylaiella littoralis
4 reactions and 14 genes.

1. 2-(3-amino-3-carboxypropyl)histidine synthase
   S-adenosyl-L-methionine + an L-histidine-[translation elongation factor 2] => a 2-[(3S)-3-amino-3-carboxypropyl]-L-histidine-[translation elongation factor 2] + S-methyl-5'-thioadenosine + H+  (cytosol)
   Genes: (P_littoralis_Contig68_58_4) or (P_littoralis_Contig31_157_1) or (P_littoralis_Contig85_1_1) or (P_littoralis_Contig294_45_2 and P_littoralis_Contig294_44_1)

2. RXN-15775
   4 S-adenosyl-L-methionine + a 2-[(3S)-3-amino-3-carboxypropyl]-L-histidine-[translation elongation factor 2] => 3 H+ + a diphthine methyl ester-[translation elongation factor 2] + 4 S-adenosyl-L-homocysteine  (cytosol)
   Genes: P_littoralis_Contig75_83_1

3. RXN-15776
   a diphthine methyl ester-[translation elongation factor 2] + H2O => a diphthine-[translation elongation factor 2] + methanol + H+  (cytosol)
   Genes: (P_littoralis_Contig128_56_5) or (P_littoralis_Contig652_28_1) or (P_littoralis_Contig4_130_1 and P_littoralis_Contig4_129_1) or (P_littoralis_Contig57_2_1 and P_littoralis_Contig196_96_1) or (P_littoralis_Contig281_30_3)

4. diphthamide synthase
   a diphthine-[translation elongation factor 2] + ammonium + ATP => H+ + a diphthamide-[translation elongation factor 2] + AMP + diphosphate  (cytosol)
   Genes: P_littoralis_Contig324_24_11

Genes: P_littoralis_Contig324_24_11, P_littoralis_Contig68_58_4, P_littoralis_Contig31_157_1, P_littoralis_Contig85_1_1, P_littoralis_Contig294_45_2, P_littoralis_Contig294_44_1, P_littoralis_Contig75_83_1, P_littoralis_Contig128_56_5, P_littoralis_Contig652_28_1, P_littoralis_Contig4_130_1, P_littoralis_Contig4_129_1, P_littoralis_Contig57_2_1, P_littoralis_Contig196_96_1, P_littoralis_Contig281_30_3